Proline biosynthesis V (from arginine)

Organism: Triticum turgidum
Source: Plant Reactome R-TTU-1119318; GO: L-proline biosynthetic process (GO:0055129)

Inferred computationally, by protein orthology, from the curated rice pathway; names of forms and residue numbers follow that pathway's proteins.

Parent pathway: Amino acid biosynthesis

Steps, following the curated links (steps without a link are placed after those that make their inputs):

1. ornithine carbamoyltransferase
Inputs: L-Cit + Pi
Outputs: L-Orn + CAP
Location: cytosol
Catalysed by: Homologues of ornithine carbamoyltransferase (LOC_OS02G47590), ornithine carbamoyltransferase activity (EC 2.1.3.3)
Where:
  L-Cit = L-citrulline zwitterion
  L-Orn = L-ornithinium(1+)
  CAP = carbamoyl phosphate(2-)
  Homologues of ornithine carbamoyltransferase (LOC_OS02G47590) = any of TRITD6Bv1G159380, TRITD6Av1G172010
Follows, from another pathway: Synthesis of L-Ornithine catalyzed by acetyltransferase (in Arginine biosynthesis); Synthesis of L-Ornithine catalyzed by deacetylase (in Arginine biosynthesis); arginase (in Citrulline biosynthesis)
Next: step 2
Leads on, in another pathway, to: ornithine aminotransferase (L-glutamate-5-semialdehyde to L-ornithine) (in Citrulline biosynthesis)

2. ornithine aminotransferase
Inputs: L-Orn + 2OG
Outputs: L-Glu5S + L-Glu
Location: cytosol
Catalysed by: Homologues of aminotransferase (LOC_OS03G44150), L-ornithine transaminase activity (EC 2.6.1.13)
Where:
  2OG = 2-oxoglutarate(2-)
  L-Glu5S = L-glutamic 5-semialdehyde zwitterion
  L-Glu = L-glutamate(1-)
  Homologues of aminotransferase (LOC_OS03G44150) = any of TRITD5Bv1G192590, TRITD5Av1G198990
Follows, from another pathway: arginase (in Citrulline biosynthesis); glutamate-5-semialdehyde dehydrogenase (in Citrulline biosynthesis)
Next: step 1
Leads on, in another pathway, to: ornithine carbamoyltransferase (L-ornithine to L-citrulline) (in Citrulline biosynthesis)

3. pyrroline-5-carboxylate reductase
Inputs: 1PYR-5COOH + NAD(P)H + H+
Outputs: L-Pro + NAD(P)+
Location: cytosol
Catalysed by: Homologues of pyrroline-5-carboxylate reductase (LOC_OS01G71990.1), pyrroline-5-carboxylate reductase activity (EC 1.5.1.2)
Where:
  1PYR-5COOH = (S)-1-pyrroline-5-carboxylate
  NAD(P)H = any of NADH, NADPH
  L-Pro = L-proline zwitterion
  NAD(P)+ = any of NAD+, NADP+
  Homologues of pyrroline-5-carboxylate reductase (LOC_OS01G71990.1) = any of TRITD3Av1G267250, TRITD3Bv1G261720

Members (6): TRITD3Av1G267250, TRITD3Bv1G261720, TRITD5Av1G198990, TRITD5Bv1G192590, TRITD6Av1G172010, TRITD6Bv1G159380